# External stimuli response > symbiont > lipid biosynthesis > palmitoyl-ACP thioesterase (FatM)

Organism: Asparagus officinalis
Source: MapMan bin assignment (PLAZA 5.0)

Genes assigned to this bin (1):
- evm.TU.AsparagusV1_01.3191.V1.1

Identifier: 26.10.3.1
Parent bin: External stimuli response > symbiont > lipid biosynthesis
